A KEGG organism pathway
Organism: Xiphophorus couchianus (Monterrey platyfish) (Eukaryotes > Animals > Fishes > other Teleostei)
The steps and any description are KEGG's general ones. This genome's genes are matched to them by orthology.

Interactions and regulation (reference wiring, genes placed by orthology)
tnfrsf1a activates fadd.
fadd activates casp8 group (casp8, casp10, 114147142 [CASP8], 114151637 [CASP8]).
casp8 group activates casp7/114150095 [CASP7].
bcl2l11/114155511 [BID] inhibits bcl2b/bcl2l1/114135338 [BCL2L1].
bcl2b/bcl2l1/114135338 [BCL2L1] inhibits 114143133 [BAX]/114160279 [BAX]/114160286 [BAX].
114133284 [DIABLO]/114133653 [DIABLO]/114161387 [DIABLO] inhibits birc2 group (birc2, xiap, birc5a, birc5b).
birc2 group inhibits casp9, casp7/114150095 [CASP7] and casp3b/casp3a.
casp9 activates casp7/114150095 [CASP7] and casp3b/casp3a.
htra2 inhibits birc2 group.
114138409 [CYC]/114148921 [CYC] activates apaf1.
apaf1 activates casp9.
mapk8a group (mapk8a, mapk9, mapk10, mapk8b) indirectly activates apaf1.
birc7 inhibits casp7/114150095 [CASP7].
nradd/ngfrb/ngfra activates fadd.

Genes
apaf1 (114160921): apoptotic protease-activating factor 1 isoform X1 [K02084]
114143133: apoptosis regulator BAX-like [K02159]
114160279: apoptosis regulator BAX-like [K02159]
114160286: apoptosis regulator BAX-like isoform X1 [K02159]
bcl2b (114146495): apoptosis regulator Bcl-2 [K02161]
casp3b (114139499): caspase-3-like isoform X1 [K02187; EC 3.4.22.56]
casp3a (114144355): caspase-3 [K02187; EC 3.4.22.56]
fadd (114143134): FAS-associated death domain protein [K02373]
bokb (114145797): bcl-2-related ovarian killer protein homolog B-like [K02561]
nradd (114142025): tumor necrosis factor receptor superfamily member 16-like [K02583]
ngfrb (114152147): tumor necrosis factor receptor superfamily member 16-like [K02583]
ngfra (114159818): tumor necrosis factor receptor superfamily member 16-like [K02583]
tnfrsf1a (114141624): tumor necrosis factor receptor superfamily member 1A [K03158]
114150095: caspase-3-like [K04397; EC 3.4.22.60]
casp7 (114152207): caspase-7 [K04397; EC 3.4.22.60]
casp8 (114147136): caspase-8-like [K04398; EC 3.4.22.61]
114147142: caspase-8-like isoform X1 [K04398; EC 3.4.22.61]
casp10 (114147894): caspase-8-like isoform X1 [K04398; EC 3.4.22.61]
114151637: caspase-8-like isoform X1 [K04398; EC 3.4.22.61]
casp9 (114148510): caspase-9 [K04399; EC 3.4.22.62]
mapk8a (114137669): mitogen-activated protein kinase 8-like isoform X1 [K04440; EC 2.7.11.24]
mapk9 (114139131): mitogen-activated protein kinase 9-like isoform X1 [K04440; EC 2.7.11.24]
mapk10 (114150017): mitogen-activated protein kinase 10 isoform X1 [K04440; EC 2.7.11.24]
mapk8b (114151722): mitogen-activated protein kinase 8 isoform X1 [K04440; EC 2.7.11.24]
114135338: bcl-2-like protein 1 [K04570]
bcl2l1 (114141578): bcl-2-like protein 1 [K04570]
xiap (114139667): E3 ubiquitin-protein ligase XIAP-like [K04725; EC 2.3.2.27]
114155511: BH3 interacting domain death agonist [K04726]
becn1 (114151964): beclin-1 isoform X1 [K08334]
htra2 (114134420): serine protease HTRA2, mitochondrial [K08669; EC 3.4.21.108]
birc5a (114151496): baculoviral IAP repeat-containing protein 5.2-like [K08731]
birc5b (114158857): baculoviral IAP repeat-containing protein 5.1-A-like [K08731]
114138409: cytochrome c [K08738]
114148921: cytochrome c-b [K08738]
114133284: diablo homolog, mitochondrial-like isoform X1 [K10522]
114133653: diablo homolog, mitochondrial-like isoform X1 [K10522]
114161387: diablo homolog, mitochondrial-like isoform X1 [K10522]
birc6 (114138326): baculoviral IAP repeat-containing protein 6 isoform X1 [K10586; EC 2.3.2.23]
birc2 (114153415): baculoviral IAP repeat-containing protein 2 isoform X1 [K16060]
birc7 (114149363): baculoviral IAP repeat-containing protein 7-like [K16061]
bcl2l11 (114138596): bcl-2-like protein 11 isoform X1 [K16341]

Name of this pathway: Apoptosis - multiple species - Xiphophorus couchianus (Monterrey platyfish)
KEGG pathway xco04215
Class: Cellular Processes > Cell growth and death
